A KEGG organism pathway
Organism: Pan paniscus (bonobo) (Eukaryotes > Animals > Mammals > Primates)
Projected from a reference pathway through KEGG orthologs, so not all of it need apply to this organism.

Reaction sequence 1
1) N-Acylsphingosine => Galactosylceramide. UDP-alpha-D-galactose + N-Acylsphingosine <=> UDP + Galactosylceramide (R01500, EC 2.4.1.47). Catalysed by ceramide galactosyltransferase: UGT8 (100985864).
2) Galactosylceramide => Sulfatide. 3'-Phosphoadenylyl sulfate + Galactosylceramide <=> Adenosine 3',5'-bisphosphate + Sulfatide (R04017, EC 2.8.2.11). Catalysed by galactosylceramide sulfotransferase: GAL3ST1 (100977095).
3) New starting compound: 1-Alkyl-2-acylglycerol => Galactosyl-1-alkyl-2-acylglycerol. 1-Alkyl-2-acylglycerol + UDP-alpha-D-galactose <=> Galactosyl-1-alkyl-2-acylglycerol + UDP (R10804, EC 2.4.1.47). Catalysed by ceramide galactosyltransferase: UGT8.
4) Galactosyl-1-alkyl-2-acylglycerol => Seminolipid. 3'-Phosphoadenylyl sulfate + Galactosyl-1-alkyl-2-acylglycerol <=> Adenosine 3',5'-bisphosphate + Seminolipid (R10805, EC 2.8.2.11). Catalysed by galactosylceramide sulfotransferase: GAL3ST1.

Further reactions
  1-(1-Alkenyl)-sn-glycero-3-phosphocholine => sn-Glycero-3-phosphocholine. 1-(1-Alkenyl)-sn-glycero-3-phosphocholine + H2O <=> Aldehyde + sn-Glycero-3-phosphocholine (R02745, EC 3.3.2.2). Catalysed by alkenylglycerophosphocholine hydrolase: TMEM86A (100974532), TMEM86B (100985350).
  sn-Glycero-3-phosphoethanolamine => 1-(1-Alkenyl)-sn-glycero-3-phosphoethanolamine. 1-(1-Alkenyl)-sn-glycero-3-phosphoethanolamine + H2O <=> Aldehyde + sn-Glycero-3-phosphoethanolamine (R03415, EC 3.3.2.2). Catalysed by alkenylglycerophosphocholine hydrolase: TMEM86A, TMEM86B.
  1-(1-Alkenyl)-sn-glycero-3-phosphoethanolamine => O-1-Alk-1-enyl-2-acyl-sn-glycero-3-phosphoethanolamine. Acyl-CoA + 1-(1-Alkenyl)-sn-glycero-3-phosphoethanolamine <=> CoA + O-1-Alk-1-enyl-2-acyl-sn-glycero-3-phosphoethanolamine (R04413, EC 2.3.1.121). Catalysed by lysophospholipid acyltransferase: LPCAT4 (100994535).
  O-1-Alk-1-enyl-2-acyl-sn-glycero-3-phosphoethanolamine => 1-(1-Alkenyl)-sn-glycero-3-phosphoethanolamine. O-1-Alk-1-enyl-2-acyl-sn-glycero-3-phosphoethanolamine + H2O <=> 1-(1-Alkenyl)-sn-glycero-3-phosphoethanolamine + Carboxylate (R07379, EC 3.1.1.4). Catalysed by secretory phospholipase A2: PLA2G1B (100971337), PLA2G12A (100973733), PLA2G2C (100974536), PLA2G2F (100974871), PLA2G2D (100975186), PLA2G5 (100975526), PLA2G2A (100976220), PLA2G3 (100980595), PLA2G12B (100990830), PLA2G10 (100990946), PLA2G2E (100991821); phospholipase B1, membrane-associated: PLB1 (100977414); cytosolic phospholipase A2: PLA2G4C (100978248), PLA2G4A (100984773), PLA2G4F (100986585), PLA2G4D (100986912), PLA2G4E (100987249), 117976139, 117977805, 117979213, 129393987; calcium-independent phospholipase A2: PLA2G6 (100973899); HRAS-like suppressor 3: PLAAT2 (100977096), PLAAT3 (100977983).
  1-(1-Alkenyl)-sn-glycero-3-phosphoethanolamine => 1-(1-Alkenyl)-sn-glycerol. 1-(1-Alkenyl)-sn-glycero-3-phosphoethanolamine + H2O <=> 1-(1-Alkenyl)-sn-glycerol + Ethanolamine phosphate (R07380, EC 3.1.4.-). Catalysed by ectonucleotide pyrophosphatase/phosphodiesterase family member 6: ENPP6 (100972627).
  1-(1-Alkenyl)-sn-glycero-3-phosphoethanolamine => 1-(1-Alkenyl)-sn-glycero-3-phosphate. 1-(1-Alkenyl)-sn-glycero-3-phosphoethanolamine + H2O <=> 1-(1-Alkenyl)-sn-glycero-3-phosphate + Ethanolamine (R07388, EC 3.1.4.39). Catalysed by ectonucleotide pyrophosphatase/phosphodiesterase family member 2: ENPP2 (100968387); lysophospholipase D: GDPD1 (100983205), GDPD3 (100996039).
  O-1-Alk-1-enyl-2-acyl-sn-glycero-3-phosphoethanolamine <=> 1-Alkenyl-2-acylglycerol. O-1-Alk-1-enyl-2-acyl-sn-glycero-3-phosphoethanolamine + CMP <=> 1-Alkenyl-2-acylglycerol + CDP-ethanolamine (R07384, EC 2.7.8.1). Catalysed by ethanolaminephosphotransferase: SELENOI (100979658); choline/ethanolamine phosphotransferase: CEPT1 (100975614).
  O-1-Alk-1-enyl-2-acyl-sn-glycero-3-phosphoethanolamine => 2-Acyl-1-(1-alkenyl)-sn-glycero-3-phosphate. O-1-Alk-1-enyl-2-acyl-sn-glycero-3-phosphoethanolamine + H2O <=> 2-Acyl-1-(1-alkenyl)-sn-glycero-3-phosphate + Ethanolamine (R07385, EC 3.1.4.4). Catalysed by phospholipase D1/2: PLD1 (100984892), PLD2 (100985373); phospholipase D3/4: PLD4 (100968166), PLD3 (100990699).
  1-Alkyl-2-acetyl-sn-glycerol => 2-Acetyl-1-alkyl-sn-glycero-3-phosphocholine. CDP-choline + 1-Alkyl-2-acetyl-sn-glycerol <=> CMP + 2-Acetyl-1-alkyl-sn-glycero-3-phosphocholine (R04321, EC 2.7.8.2). Catalysed by diacylglycerol cholinephosphotransferase: CHPT1 (100986998), 103782869; choline/ethanolamine phosphotransferase: CEPT1.
  2-Acetyl-1-alkyl-sn-glycero-3-phosphocholine => 1-Organyl-2-lyso-sn-glycero-3-phosphocholine. 2-Acetyl-1-alkyl-sn-glycero-3-phosphocholine + H2O <=> 1-Organyl-2-lyso-sn-glycero-3-phosphocholine + Acetate (R04452, EC 3.1.1.47). Catalysed by platelet-activating factor acetylhydrolase: PAFAH2 (100980242), PLA2G7 (100995529); platelet-activating factor acetylhydrolase IB subunit alpha: PAFAH1B1 (100993656); platelet-activating factor acetylhydrolase IB subunit beta/gamma: PAFAH1B2 (100989145), PAFAH1B3 (103785887).
  1-Organyl-2-lyso-sn-glycero-3-phosphocholine => 2-Acetyl-1-alkyl-sn-glycero-3-phosphocholine. Acetyl-CoA + 1-Organyl-2-lyso-sn-glycero-3-phosphocholine <=> CoA + 2-Acetyl-1-alkyl-sn-glycero-3-phosphocholine (R03437, EC 2.3.1.67). Catalysed by lysophosphatidylcholine acyltransferase / lyso-PAF acetyltransferase: LPCAT2 (100970278), LPCAT1 (134730364); lysophospholipid acyltransferase: LPCAT4.
  1-Organyl-2-lyso-sn-glycero-3-phosphocholine => 1-Radyl-2-acyl-sn-glycero-3-phosphocholine. Acyl-CoA + 1-Organyl-2-lyso-sn-glycero-3-phosphocholine <=> CoA + 1-Radyl-2-acyl-sn-glycero-3-phosphocholine (R03438, EC 2.3.1.23). Catalysed by lysophosphatidylcholine acyltransferase / lyso-PAF acetyltransferase: LPCAT2, LPCAT1.
  1-Radyl-2-acyl-sn-glycero-3-phosphocholine => 1-Organyl-2-lyso-sn-glycero-3-phosphocholine. 1-Radyl-2-acyl-sn-glycero-3-phosphocholine + H2O <=> 1-Organyl-2-lyso-sn-glycero-3-phosphocholine + Carboxylate (R07387, EC 3.1.1.4). Catalysed by secretory phospholipase A2: PLA2G1B, PLA2G12A, PLA2G2C, PLA2G2F, PLA2G2D, PLA2G5, PLA2G2A, PLA2G3, PLA2G12B, PLA2G10, PLA2G2E; phospholipase B1, membrane-associated: PLB1; cytosolic phospholipase A2: PLA2G4C, PLA2G4A, PLA2G4F, PLA2G4D, PLA2G4E, 117976139, 117977805, 117979213, 129393987; calcium-independent phospholipase A2: PLA2G6; HRAS-like suppressor 3: PLAAT2, PLAAT3.
  2-Acyl-1-alkyl-sn-glycero-3-phosphate => 1-Alkyl-2-acylglycerol. 2-Acyl-1-alkyl-sn-glycero-3-phosphate + H2O <=> 1-Alkyl-2-acylglycerol + Orthophosphate (R04162, EC 3.1.3.4). Catalysed by phospholipid phosphatase: PLPP3 (100975594), PLPP1 (100987060), PLPP2 (129394691).
  1-Alkyl-2-acylglycerol => 1-Alkyl-2-acylglycerophosphoethanolamine. CDP-ethanolamine + 1-Alkyl-2-acylglycerol <=> CMP + 1-Alkyl-2-acylglycerophosphoethanolamine (R06364, EC 2.7.8.1). Catalysed by ethanolaminephosphotransferase: SELENOI; choline/ethanolamine phosphotransferase: CEPT1.
  1-Alkyl-2-acylglycerophosphoethanolamine => O-1-Alk-1-enyl-2-acyl-sn-glycero-3-phosphoethanolamine. 1-Alkyl-2-acylglycerophosphoethanolamine + 2 Ferrocytochrome b5 + Oxygen + 2 H+ <=> O-1-Alk-1-enyl-2-acyl-sn-glycero-3-phosphoethanolamine + 2 Ferricytochrome b5 + 2 H2O (R04571, EC 1.14.19.77). Catalysed by plasmanylethanolamine desaturase: PEDS1 (100994664).
  1-Alkyl-2-acylglycerol => 1-Radyl-2-acyl-sn-glycero-3-phosphocholine. 1-Alkyl-2-acylglycerol + CDP-choline <=> 1-Radyl-2-acyl-sn-glycero-3-phosphocholine + CMP (R07389, EC 2.7.8.2). Catalysed by diacylglycerol cholinephosphotransferase: CHPT1, 103782869; choline/ethanolamine phosphotransferase: CEPT1.
  Acylglycerone phosphate => O-Alkylglycerone phosphate. Acylglycerone phosphate + Long-chain alcohol <=> O-Alkylglycerone phosphate + Long-chain acid anion (R04311, EC 2.5.1.26). Catalysed by alkyldihydroxyacetonephosphate synthase: AGPS (100984427).

Compounds on the reference map, across all species
sn-Glycero-3-phosphocholine; Plasmenylcholine; sn-Glycero-3-phosphoethanolamine; 2-Acetyl-1-alkyl-sn-glycero-3-phosphate; 1-Alkyl-sn-glycerol; 1-Alkyl-2-acylglycerol; Acylglycerone phosphate; 1-Alkenyl-2-acylglycerol; O-Alkylglycerone phosphate; 1-Alkyl-2-acetyl-sn-glycerol; 1-Alkyl-sn-glycero-3-phosphate; 1-Organyl-2-lyso-sn-glycero-3-phosphocholine; 1-O-Alkyl-2-acetyl-3-acyl-sn-glycerol; 1-Alkyl-2-acylglycerophosphoethanolamine; 1-(1-Alkenyl)-sn-glycero-3-phosphocholine; 2-Acetyl-1-alkyl-sn-glycero-3-phosphocholine; 1-(1-Alkenyl)-sn-glycero-3-phosphoethanolamine; O-1-Alk-1-enyl-2-acyl-sn-glycero-3-phosphoethanolamine; 1-Radyl-2-acyl-sn-glycero-3-phosphocholine; 2-Acyl-1-alkyl-sn-glycero-3-phosphate; 1-(1-Alkenyl)-sn-glycerol; 1-(1-Alkenyl)-sn-glycero-3-phosphate; 2-Acyl-1-(1-alkenyl)-sn-glycero-3-phosphate; Seminolipid; Galactosyl-1-alkyl-2-acylglycerol

This pathway is Ether lipid metabolism - Pan paniscus (bonobo).
KEGG pathway pps00565
Class: Metabolism > Lipid metabolism

Modules complete in this genome
  Sulfoglycolipids biosynthesis, ceramide/1-alkyl-2-acylglycerol => sulfatide/seminolipid (M00067)

Related pathways
  Glycerophospholipid metabolism
